Organism: Panicum hallii
Source: MapMan bin assignment (PLAZA 5.0)

Genes assigned to this bin (1):
- Pahal.5G342800

MapMan bin: RNA biosynthesis > RNA polymerase II-dependent transcription > transcription co-activation > TFIId complex > component SPT3/TAF13
Identifier: 15.3.4.2.8
Parent bin: RNA biosynthesis > RNA polymerase II-dependent transcription > transcription co-activation > TFIId complex
